Cofactor and Prosthetic Group Biosynthesis in Syntrophomonas wolfei subsp wolfei str Goettingen G311
Subsystem of EMBL GEMs Syntrophomonas wolfei subsp wolfei str Goettingen G311, a genome-scale metabolic model of Syntrophomonas wolfei subsp wolfei str Goettingen G311. It holds 102 reactions and 81 genes.
The model file names no subsystems; reactions are grouped by the subsystem or pathway that their identifiers have in BiGG, VMH, KEGG or MetaCyc, so a group may be only a fragment of its pathway.

1. 4-aminobenzoate synthase, EC 4.1.3.38
   4-amino-4-deoxychorismate → 4-Aminobenzoate + H+ + Pyruvate  (cytosol)
   Genes: WP_011639916.1

2. Dihydropteroate synthase, EC 2.5.1.15
   4-Aminobenzoate + 6-hydroxymethyl-dihydropterin pyrophosphate → Dihydropteroate + Diphosphate  (cytosol)
   Genes: WP_011639565.1

3. Dihydrofolate synthase, EC 6.3.2.17
   ATP + Dihydropteroate + L-Glutamate → ADP + 7,8-Dihydrofolate + H+ + Phosphate  (cytosol)
   Genes: WP_011641045.1

4. Dihydrofolate reductase, EC 1.5.1.3
   7,8-Dihydrofolate + H+ + NADPH ⇌ NADP+ + 5,6,7,8-Tetrahydrofolate  (cytosol)

5. 1-deoxy-D-xylulose 5-phosphate synthase, EC 2.2.1.7
   Glyceraldehyde 3-phosphate + H+ + Pyruvate → CO2 + 1-deoxy-D-xylulose 5-phosphate  (cytosol)
   Genes: WP_011640017.1

6. 1-deoxy-D-xylulose reductoisomerase, EC 1.1.1.267
   1-deoxy-D-xylulose 5-phosphate + H+ + NADPH → 2-C-methyl-D-erythritol 4-phosphate + NADP+  (cytosol)
   Genes: WP_041427386.1

7. 2-C-methyl-D-erythritol 4-phosphate cytidylyltransferase, EC 2.7.7.60
   2-C-methyl-D-erythritol 4-phosphate + CTP + H+ → 4-(cytidine 5'-diphospho)-2-C-methyl-D-erythritol + Diphosphate  (cytosol)
   Genes: WP_011641734.1

8. 4-(cytidine 5'-diphospho)-2-C-methyl-D-erythritol kinase, EC 2.7.1.148
   4-(cytidine 5'-diphospho)-2-C-methyl-D-erythritol + ATP → 2-phospho-4-(cytidine 5'-diphospho)-2-C-methyl-D-erythritol + ADP + H+  (cytosol)
   Genes: WP_011639533.1

9. 2-C-methyl-D-erythritol 2,4-cyclodiphosphate synthase, EC 4.6.1.12
   2-phospho-4-(cytidine 5'-diphospho)-2-C-methyl-D-erythritol → 2-C-methyl-D-erythritol 2,4-cyclodiphosphate + CMP  (cytosol)
   Genes: WP_011641733.1

10. 2C-methyl-D-erythritol 2,4 cyclodiphosphate dehydratase
   2-C-methyl-D-erythritol 2,4-cyclodiphosphate + NADH → 1-hydroxy-2-methyl-2-(E)-butenyl 4-diphosphate + H2O + NAD+  (cytosol)
   Genes: WP_011640314.1

11. 1-hydroxy-2-methyl-2-(E)-butenyl 4-diphosphate reductase (dmpp), EC 1.17.1.2
   H+ + 1-hydroxy-2-methyl-2-(E)-butenyl 4-diphosphate + NADH → Dimethylallyl diphosphate + H2O + NAD+  (cytosol)
   Genes: WP_011640751.1

12. Dimethylallyltranstransferase, EC 2.5.1.1
   Dimethylallyl diphosphate + Isopentenyl diphosphate → Geranyl diphosphate + Diphosphate  (cytosol)
   Genes: WP_011640007.1

13. Geranyltranstransferase, EC 2.5.1.10
   Geranyl diphosphate + Isopentenyl diphosphate → Farnesyl diphosphate + Diphosphate  (cytosol)
   Genes: WP_011640007.1

14. Octaprenyl pyrophosphate synthase, EC 2.5.1.90
   Farnesyl diphosphate + 5 Isopentenyl diphosphate → All-trans-Octaprenyl diphosphate + 5 Diphosphate  (cytosol)

15. 1,4-dihydroxy-2-naphthoate octaprenyltransferase, EC 2.5.1.74
   1,4-Dihydroxy-2-naphthoate + H+ + All-trans-Octaprenyl diphosphate → 2-Demethylmenaquinol 8 + CO2 + Diphosphate  (cytosol)
   Genes: WP_011640110.1 and WP_041427349.1

16. S-adenosylmethione:2-demthylmenaquinole methyltransferase (menaquinone 8), EC 2.1.1.163
   2-Demethylmenaquinol 8 + S-Adenosyl-L-methionine → S-Adenosyl-L-homocysteine + H+ + Menaquinol 8  (cytosol)

17. Hydroxybenzoate octaprenyltransferase, EC 2.5.1.39
   4-Hydroxybenzoate + All-trans-Octaprenyl diphosphate → 3-Octaprenyl-4-hydroxybenzoate + Diphosphate  (cytosol)

18. Octaprenyl-hydroxybenzoate decarboxylase, EC 4.1.1.98
   3-Octaprenyl-4-hydroxybenzoate + H+ → 2-Octaprenylphenol + CO2  (cytosol)
   Genes: WP_011640109.1

19. 2-Octaprenylphenol hydroxylase
   2-Octaprenylphenol + 0.5 O2 → 2-Octaprenyl-6-hydroxyphenol  (cytosol)
   Genes: WP_011639791.1

20. Undecaprenyl diphosphate synthase, EC 2.5.1, 2.5.1.31, 2.5.1.
   Farnesyl diphosphate + 8 Isopentenyl diphosphate → 8 Diphosphate + Undecaprenyl diphosphate  (cytosol)
   Genes: WP_011640309.1

21. Isopentenyl-diphosphate D-isomerase, EC 5.3.3.2
   Isopentenyl diphosphate ⇌ Dimethylallyl diphosphate  (cytosol)
   Genes: WP_041427455.1

22. 1-hydroxy-2-methyl-2-(E)-butenyl 4-diphosphate reductase (ipdp), EC 1.17.1.2
   H+ + 1-hydroxy-2-methyl-2-(E)-butenyl 4-diphosphate + NADH → H2O + Isopentenyl diphosphate + NAD+  (cytosol)
   Genes: WP_011640751.1

23. Thiazole phosphate synthesis
   ATP + L-Cysteine + 1-deoxy-D-xylulose 5-phosphate + L-Tyrosine → 4-Methyl-5-(2-phosphoethyl)-thiazole + L-Alanine + AMP + CO2 + H+ + H2O + Diphosphate + 4-Hydroxy-benzyl alcohol  (cytosol)
   Genes: WP_011640441.1 or (WP_011640576.1 and WP_041427772.1)

24. Thiamine-phosphate diphosphorylase, EC 2.5.1.3
   2-Methyl-4-amino-5-hydroxymethylpyrimidine diphosphate + 4-Methyl-5-(2-phosphoethyl)-thiazole + H+ → Diphosphate + Thiamin monophosphate  (cytosol)
   Genes: WP_011640071.1 or WP_011640073.1

25. Thiamine-phosphate kinase, EC 2.7.4.16
   ATP + Thiamin monophosphate → ADP + Thiamine diphosphate  (cytosol)

26. Acidphosphatase, EC 3.1.3.2
   2 H2O + Thiamine diphosphate → H+ + 2 Phosphate + Thiamin  (cytosol)

27. 4-amino-2-methyl-5-phosphomethylpyrimidine synthetase
   5-amino-1-(5-phospho-D-ribosyl)imidazole + H2O + NAD+ → 4-Amino-2-methyl-5-phosphomethylpyrimidine + 2 Formate + 3 H+ + NADH  (cytosol)
   Genes: WP_011640075.1

28. Phosphomethylpyrimidine kinase, EC 2.7.4.7
   4-Amino-2-methyl-5-phosphomethylpyrimidine + ATP → 2-Methyl-4-amino-5-hydroxymethylpyrimidine diphosphate + ADP  (cytosol)
   Genes: WP_011640071.1

29. Aspartate 1-decarboxylase, EC 4.1.1.15
   L-Aspartate + H+ → Beta-Alanine + CO2  (cytosol)
   Genes: WP_011639571.1

30. Pantothenate synthase, EC 6.3.2.1
   Beta-Alanine + ATP + (R)-Pantoate → AMP + H+ + (R)-Pantothenate + Diphosphate  (cytosol)
   Genes: WP_011639570.1

31. Pantothenate kinase, EC 2.7.1.33
   ATP + (R)-Pantothenate → D-4'-Phosphopantothenate + ADP + H+  (cytosol)
   Genes: WP_011639576.1

32. Phosphopantothenate-cysteine ligase, EC 6.3.2.5
   D-4'-Phosphopantothenate + CTP + L-Cysteine → N-((R)-4-Phosphopantothenoyl)-L-cysteine + CMP + H+ + Diphosphate  (cytosol)
   Genes: WP_011640647.1

33. Phosphopantothenoylcysteine decarboxylase, EC 4.1.1.36
   N-((R)-4-Phosphopantothenoyl)-L-cysteine + H+ → CO2 + Pantetheine 4'-phosphate  (cytosol)
   Genes: WP_011640647.1

34. Pantetheine-phosphate adenylyltransferase, EC 2.7.7.3
   ATP + H+ + Pantetheine 4'-phosphate → Dephospho-CoA + Diphosphate  (cytosol)
   Genes: WP_011640128.1

35. Dephospho-CoA kinase, EC 2.7.1.24
   ATP + Dephospho-CoA → ADP + CoA + H+  (cytosol)
   Genes: WP_011641401.1

36. L-aspartate oxidase, EC 1.5.99
   L-Aspartate + Fumarate → H+ + Iminoaspartate + Succinate  (cytosol)

37. Quinolinate synthase, EC 2.5.1.72
   Dihydroxyacetone phosphate + Iminoaspartate → 2 H2O + Phosphate + Quinolinate  (cytosol)
   Genes: WP_011639572.1

38. Nicotinate-nucleotide diphosphorylase (carboxylating), EC 2.4.2.19
   2 H+ + 5-Phospho-alpha-D-ribose 1-diphosphate + Quinolinate → CO2 + Nicotinate D-ribonucleotide + Diphosphate  (cytosol)
   Genes: WP_041427634.1

39. Biotin synthase, EC 2.8.1.6
   Dethiobiotin + 2 Sulfur ⇌ Biotin + Hydrogen sulfide  (cytosol)
   Genes: WP_041427405.1

40. Cyclic pyranopterin monophosphate synthase, EC 4.1.99.18
   GTP + H2O → Cyclic pyranopterin monophosphate + Diphosphate  (cytosol)
   Genes: WP_011641252.1 and WP_011641253.1

41. Molybdopterin synthase
   Cyclic pyranopterin monophosphate + Cu2+ + 2 MoaD Protein with thiocarboxylate → 5 H+ + 2 MoaD Protein with carboxylate + Molybdopterin  (cytosol)
   Genes: WP_011641103.1 and WP_011641776.1

42. Molybdopterin synthase sulfurylase
   ATP + H+ + MoaD Protein with carboxylate → MoaD Protein with bound AMP + Diphosphate  (cytosol)
   Genes: WP_011641102.1

43. MoaD sulfuration (nadh, assumed)
   IscS with bound sulfur + MoaD Protein with bound AMP + NADH → AMP + IscS sulfur acceptor protein + MoaD Protein with thiocarboxylate + NAD+  (cytosol)

44. ISC Cysteine desulfuration
   L-Cysteine + IscS sulfur acceptor protein → L-Alanine + IscS with bound sulfur  (cytosol)

45. Molybdopterin adenylyltransferase, EC 2.7.7.75
   ATP + H+ + Molybdopterin → Adenylated molybdopterin + Diphosphate  (cytosol)
   Genes: WP_011641250.1

46. Bis-molybdenum cofactor synthase
   Molybdenum cofactor + Adenylated molybdopterin → AMP + Bis-molybdenum cofactor + Cu2+  (cytosol)
   Genes: WP_011640227.1 or WP_011640228.1 or WP_011641220.1

47. Bis-molybdopterin guanine dinucleotide synthase (single GDP)
   Bis-molybdenum cofactor + GTP + H+ → Bis-molybdopterin mono-guanine dinucleotide + Diphosphate  (cytosol)
   Genes: WP_049750095.1 or WP_081424802.1

48. Bis-molybdopterin guanine dinucleotide synthase
   Bis-molybdopterin mono-guanine dinucleotide + GTP + H+ → Bis-molybdopterin guanine dinucleotide + Diphosphate  (cytosol)
   Genes: WP_049750095.1 or WP_081424802.1

49. Molybdenum cofactor synthase
   2 H+ + Molybdate + Adenylated molybdopterin → AMP + Cu2+ + H2O + Molybdenum cofactor  (cytosol)
   Genes: WP_011640227.1 or WP_011640228.1 or WP_011641220.1

50. 3,4-Dihydroxy-2-butanone-4-phosphate synthase, EC 4.1.99.12
   D-Ribulose 5-phosphate → 3,4-dihydroxy-2-butanone 4-phosphate + Formate + H+  (cytosol)
   Genes: WP_011640632.1

51. Riboflavin synthase, EC 2.5.1.78
   4-(1-D-Ribitylamino)-5-aminouracil + 3,4-dihydroxy-2-butanone 4-phosphate → 6,7-Dimethyl-8-(1-D-ribityl)lumazine + 2 H2O + Phosphate  (cytosol)
   Genes: WP_041427437.1 or (WP_041427437.1 and WP_041427855.1)

52. Riboflavin synthase, EC 2.5.1.9
   2 6,7-Dimethyl-8-(1-D-ribityl)lumazine → 4-(1-D-Ribitylamino)-5-aminouracil + Riboflavin  (cytosol)
   Genes: WP_041427437.1 or (WP_041427437.1 and WP_041427855.1)

53. Riboflavin kinase, EC 2.7.1.26
   ATP + Riboflavin → ADP + FMN + H+  (cytosol)
   Genes: WP_011640325.1

54. FMN adenylyltransferase, EC 2.7.7.2
   ATP + FMN + H+ → FAD + Diphosphate  (cytosol)
   Genes: WP_011640325.1

55. FMN reductase, EC 1.5.1.42
   FMN + H+ + NADH → Reduced FMN + NAD+  (cytosol)
   Genes: WP_011640883.1

56. 2,3-dihydroxybenzoylserine hydrolase
   2,3-dihydroxybenzoylserine + H2O → 2,3-Dihydroxybenzoate + L-Serine  (cytosol)

57. 2,3-dihydroxybenzoate adenylate synthase, EC 2.7.7.58
   2,3-Dihydroxybenzoate + ATP + H+ → (2,3-Dihydroxybenzoyl)adenylate + Diphosphate  (cytosol)

58. Enterochelin synthase
   3 (2,3-Dihydroxybenzoyl)adenylate + 3 L-seryl-AMP → 6 AMP + Enterochelin + 6 H+  (cytosol)

59. (L-seryl)adenylate synthase
   ATP + H+ + L-Serine ⇌ Diphosphate + L-seryl-AMP  (cytosol)
   Genes: WP_081424788.1

60. Glutathione oxidoreductase, EC 1.8.1.7
   Oxidized glutathione + H+ + NADPH ⇌ 2 Reduced glutathione + NADP+  (cytosol)

61. GTP cyclohydrolase I, EC 3.5.4.16
   GTP + H2O → 2-Amino-4-hydroxy-6-(erythro-1,2,3-trihydroxypropyl)dihydropteridine triphosphate + Formate + H+  (cytosol)
   Genes: WP_011640814.1

62. Dihydroneopterin triphosphate pyrophosphatase, EC 3.6.1.67
   2-Amino-4-hydroxy-6-(erythro-1,2,3-trihydroxypropyl)dihydropteridine triphosphate + H2O → Dihydroneopterin monophosphate + H+ + Diphosphate  (cytosol)
   Genes: WP_011641289.1 or WP_011641469.1

63. Dihydroneopterin monophosphate dephosphorylase, EC 3.6.1.-
   Dihydroneopterin monophosphate + H2O → Dihydroneopterin + Phosphate  (cytosol)
   Genes: WP_011640358.1 or WP_011641289.1 or WP_011641469.1

64. Dihydroneopterin aldolase reversible, EC 4.1.2.25
   Dihydroneopterin ⇌ 6-hydroxymethyl dihydropterin + Glycolaldehyde  (cytosol)
   Genes: WP_011641783.1

65. 6-hydroxymethyl-dihydropterin pyrophosphokinase, EC 2.7.6.3
   6-hydroxymethyl dihydropterin + ATP → 6-hydroxymethyl-dihydropterin pyrophosphate + AMP + H+  (cytosol)
   Genes: WP_011639567.1

66. GTP cyclohydrolase II (25drapp), EC 3.5.4.25
   GTP + 3 H2O → 2,5-Diamino-6-(ribosylamino)-4-(3H)-pyrimidinone 5'-phosphate + Formate + 2 H+ + Diphosphate  (cytosol)
   Genes: WP_011640632.1

67. Diaminohydroxyphosphoribosylaminopryrimidine deaminase (25drapp), EC 3.5.4.26
   2,5-Diamino-6-(ribosylamino)-4-(3H)-pyrimidinone 5'-phosphate + H+ + H2O → 5-Amino-6-(5'-phosphoribosylamino)uracil + Ammonium  (cytosol)
   Genes: WP_011640634.1

68. 5-amino-6-(5-phosphoribosylamino)uracil reductase, EC 1.1.1.193
   5-Amino-6-(5'-phosphoribosylamino)uracil + H+ + NADPH → 5-Amino-6-(5'-phosphoribitylamino)uracil + NADP+  (cytosol)
   Genes: WP_011640634.1

69. Pyrimidine phosphatase, EC 3.1.3.-
   5-Amino-6-(5'-phosphoribitylamino)uracil + H2O → 4-(1-D-Ribitylamino)-5-aminouracil + Phosphate  (cytosol)

70. GTP diphosphokinase, EC 2.7.6.5
   ATP + GTP → AMP + Guanosine 3'-diphosphate 5'-triphosphate + H+  (cytosol)
   Genes: WP_011640232.1

71. Guanosine 3'-diphosphate 5'-triphosphate 3'-diphosphatase, EC 3.1.7.2
   Guanosine 3'-diphosphate 5'-triphosphate + H2O → GTP + Diphosphate  (cytosol)
   Genes: WP_011639550.1

72. Guanosine-5'-triphosphate,3'-diphosphate diphosphatase, EC 3.6.1.40
   Guanosine 3'-diphosphate 5'-triphosphate + H2O → H+ + Phosphate + Guanosine 3',5'-bis(diphosphate)  (cytosol)

73. Guanosine-3',5'-bis(diphosphate) 3'-diphosphatase, EC 3.1.7.2
   H2O + Guanosine 3',5'-bis(diphosphate) → GDP + Diphosphate  (cytosol)
   Genes: WP_011639550.1

74. Hydroxyethylthiazole kinase, EC 2.7.1.50
   4-Methyl-5-(2-hydroxyethyl)-thiazole + ATP → 4-Methyl-5-(2-phosphoethyl)-thiazole + ADP + H+  (cytosol)
   Genes: WP_011640072.1

75. Hydroxymethylpyrimidine kinase (ATP), EC 2.7.1.49
   4-Amino-5-hydroxymethyl-2-methylpyrimidine + ATP → 4-Amino-2-methyl-5-phosphomethylpyrimidine + ADP + H+  (cytosol)
   Genes: WP_011640071.1

76. 3-methyl-2-oxobutanoate hydroxymethyltransferase, EC 2.1.2.11
   3-Methyl-2-oxobutanoate + H2O + 5,10-Methylenetetrahydrofolate → 2-Dehydropantoate + 5,6,7,8-Tetrahydrofolate  (cytosol)
   Genes: WP_011639569.1

77. 2-dehydropantoate 2-reductase, EC 1.1.1.169
   2-Dehydropantoate + H+ + NADPH → NADP+ + (R)-Pantoate  (cytosol)
   Genes: WP_011640593.1 or WP_011641526.1

78. NAD diphosphatase, EC 3.6.1.9
   H2O + NAD+ → AMP + 2 H+ + NMN  (cytosol)
   Genes: WP_011639817.1

79. Nicotinamide-nucleotide adenylyltransferase, EC 2.7.7.18
   ATP + H+ + NMN → NAD+ + Diphosphate  (cytosol)
   Genes: WP_011641002.1

80. NAD kinase, EC 2.7.1.23
   ATP + NAD+ → ADP + H+ + NADP+  (cytosol)
   Genes: WP_011640019.1

81. NAD synthase (nh3), EC 6.3.1.5
   ATP + Deamino-NAD+ + Ammonium → AMP + H+ + NAD+ + Diphosphate  (cytosol)
   Genes: WP_011640843.1

82. Naphthoate synthase, EC 4.1.3.36
   O-Succinylbenzoyl-CoA → CoA + 1,4-Dihydroxy-2-naphthoate  (cytosol)

83. Ribosylnicotinamide kinase, EC 2.7.1.22
   ATP + N Ribosylnicotinamide C11H15N2O5 → ADP + H+ + NMN  (cytosol)

84. 4-Hydroxy-L-threonine kinase, EC 2.7.1
   4-Hydroxy-L-threonine + ATP → ADP + H+ + O-Phospho-4-hydroxy-L-threonine  (cytosol)

85. 4-Hydroxy-L-threonine synthase, EC 4.2.3.1
   H2O + O-Phospho-4-hydroxy-L-threonine → 4-Hydroxy-L-threonine + Phosphate  (cytosol)
   Genes: WP_011640710.1

86. 5'-deoxyadenosine nuclosidase
   5'-Deoxyadenosine + H2O → 5'-deoxyribose + Adenine  (cytosol)

87. Coproporphyrinogen oxidase (O2 required), EC 1.3.3.3
   Coproporphyrinogen III + 2 H+ + O2 → 2 CO2 + 2 H2O + Protoporphyrinogen IX  (cytosol)
   Genes: WP_011640340.1 or WP_011640983.1

88. Protoporphyrinogen oxidase (aerobic), EC 1.3.3.4
   1.5 O2 + Protoporphyrinogen IX → 3 H2O + Protoporphyrin  (cytosol)
   Genes: WP_049750195.1

89. Ferrochelatase, EC 4.99.1.1
   Fe2+ + Protoporphyrin → 2 H+ + Protoheme  (cytosol)

90. Oxygen Independent coproporphyrinogen-III oxidase, EC 1.3.99.22
   2 S-Adenosyl-L-methionine + Coproporphyrinogen III → 2 CO2 + 2 5'-Deoxyadenosine + 2 L-Methionine + Protoporphyrinogen IX  (cytosol)
   Genes: WP_011640200.1

91. Glutamate-1-semialdehyde aminotransferase, EC 5.4.3.8
   L-Glutamate 1-semialdehyde ⇌ 5-Amino-4-oxopentanoate  (cytosol)
   Genes: WP_011639664.1 or WP_011640123.1

92. Porphobilinogen synthase, EC 4.2.1.24
   2 5-Amino-4-oxopentanoate → H+ + 2 H2O + Porphobilinogen  (cytosol)
   Genes: WP_011640119.1

93. Hydroxymethylbilane synthase, EC 4.3.1.8
   H2O + 4 Porphobilinogen → Hydroxymethylbilane + 4 Ammonium  (cytosol)
   Genes: WP_011640116.1

94. Uroporphyrinogen-III synthase, EC 4.2.1.75
   Hydroxymethylbilane → H2O + Uroporphyrinogen III  (cytosol)
   Genes: WP_011640117.1

95. Uroporphyrinogen methyltransferase, EC 2.1.1.107
   2 S-Adenosyl-L-methionine + Uroporphyrinogen III → 2 S-Adenosyl-L-homocysteine + Dihydrosirohydrochlorin + H+  (cytosol)
   Genes: WP_011640117.1 or WP_081424769.1

96. Sirohydrochlorin dehydrogenase (NAD), EC 1.3.1.76
   Dihydrosirohydrochlorin + NAD+ → H+ + NADH + Sirohydrochlorin  (cytosol)
   Genes: WP_081424769.1

97. Sirohydrochlorin ferrochelatase, EC 4.99.1.4
   Fe2+ + Sirohydrochlorin → 3 H+ + Siroheme  (cytosol)
   Genes: WP_081424769.1

98. Uroporphyrinogen decarboxylase (uroporphyrinogen III), EC 4.1.1.37
   4 H+ + Uroporphyrinogen III → 4 CO2 + Coproporphyrinogen III  (cytosol)

99. Glutamyl-tRNA reductase, EC 1.2.1.70
   L-Glutamyl-tRNA(Glu) + H+ + NADPH → L-Glutamate 1-semialdehyde + NADP+ + TRNA (Glu)  (cytosol)
   Genes: WP_041427351.1

100. Glutamyl-tRNA synthetase, EC 6.1.1.24
   ATP + L-Glutamate + TRNA (Glu) → AMP + L-Glutamyl-tRNA(Glu) + Diphosphate  (cytosol)
   Genes: WP_011640351.1 or WP_011641731.1

101. Pyridoxal kinase, EC 2.7.1.35
   ATP + Pyridoxal → ADP + H+ + Pyridoxal 5'-phosphate  (cytosol)

102. Pyridoxal 5-phosphate phosphatase, EC 3.1.3.74
   H2O + Pyridoxal 5'-phosphate → Phosphate + Pyridoxal  (cytosol)
   Genes: WP_011639716.1

Genes: WP_011640710.1, WP_011639916.1, WP_011640075.1, WP_011640634.1, WP_011639571.1, WP_011640227.1, WP_011640228.1, WP_011641220.1, WP_049750095.1, WP_081424802.1, WP_041427405.1, WP_011639533.1, WP_011641252.1, WP_011641253.1, WP_011640340.1, WP_011640983.1, WP_011640200.1, WP_011640632.1, WP_011641045.1, WP_011640110.1, WP_041427349.1, WP_011641783.1, WP_011639565.1, WP_011640007.1, WP_011640751.1, WP_011640358.1, WP_011641289.1, WP_011641469.1, WP_011641401.1, WP_011640593.1, WP_011641526.1, WP_041427386.1, WP_011640017.1, WP_011640325.1, WP_011640883.1, WP_011639664.1, WP_011640123.1, WP_011639550.1, WP_041427351.1, WP_011640351.1, WP_011641731.1, WP_011640814.1, WP_011640232.1, WP_011640072.1, WP_011640116.1, WP_011640071.1, WP_011639567.1, WP_041427455.1, WP_011640314.1, WP_011641733.1, WP_011641734.1, WP_011639569.1, WP_011641250.1, WP_011641103.1, WP_011641776.1, WP_011641102.1, WP_011639817.1, WP_011640019.1, WP_011640843.1, WP_011641002.1, WP_041427634.1, WP_011640109.1, WP_011639791.1, WP_011639570.1, WP_011639576.1, WP_011640119.1, WP_011640647.1, WP_049750195.1, WP_011640128.1, WP_011639716.1, WP_011639572.1, WP_041427437.1, WP_041427855.1, WP_081424788.1, WP_081424769.1, WP_011640441.1, WP_011640576.1, WP_041427772.1, WP_011640073.1, WP_011640309.1, WP_011640117.1